Organism: Streptomyces olivoverticillatus. Proteins placed by automatic annotation (unreviewed entries).

Member: valine dehydrogenase (NAD(+)) (EC 1.4.1.23). Genes: FHS39_002903 (A0A7W7PL25)
  L-valine + NAD(+) + H2O = 3-methyl-2-oxobutanoate + NH4(+) + NADH + H(+) [RHEA:30763]

Pathway: L-valine degradation (amino-acid degradation) in Streptomyces olivoverticillatus.
